# Nutrient uptake > metal homeostasis > copper > regulation > copper homeostasis regulator (SPL7)

Organism: Tripterygium wilfordii
Source: MapMan bin assignment (PLAZA 5.0)

Genes assigned to this bin (2):
- TWI09G1437
- TWI53G1317

Identifier: 25.4.3.1.1
Parent bin: Nutrient uptake > metal homeostasis > copper > regulation
